A KEGG organism pathway
Organism: Burkholderia pseudomultivorans (Prokaryotes > Bacteria > Betaproteobacteria > Burkholderia)
Genes are placed on KEGG's reference pathway by orthology. The organism may not use every step.

Reaction sequence 1
Step 1: L-Arginine => N2-Succinyl-L-arginine. Succinyl-CoA + L-Arginine <=> CoA + N2-Succinyl-L-arginine (R00832, EC 2.3.1.109). Catalysed by arginine N-succinyltransferase: WS57_23500, WS57_23505.
Step 2: N2-Succinyl-L-arginine => N2-Succinyl-L-ornithine. N2-Succinyl-L-arginine + 2 H2O <=> N2-Succinyl-L-ornithine + CO2 + 2 Ammonia (R04189, EC 3.5.3.23). Catalysed by succinylarginine dihydrolase: WS57_23515.
Step 3: N2-Succinyl-L-ornithine => N-Succinyl-L-glutamate 5-semialdehyde. N2-Succinyl-L-ornithine + 2-Oxoglutarate <=> N-Succinyl-L-glutamate 5-semialdehyde + L-Glutamate (R04217, EC 2.6.1.81). Catalysed by succinylornithine aminotransferase: WS57_23495.
Step 4: N-Succinyl-L-glutamate 5-semialdehyde => N-Succinyl-L-glutamate. N-Succinyl-L-glutamate 5-semialdehyde + NAD+ + H2O <=> N-Succinyl-L-glutamate + NADH + H+ (R05049, EC 1.2.1.71). Catalysed by succinylglutamic semialdehyde dehydrogenase: astD (WS57_23510).
Step 5: N-Succinyl-L-glutamate => L-Glutamate. N-Succinyl-L-glutamate + H2O <=> L-Glutamate + Succinate (R00411, EC 3.5.1.96). Catalysed by succinylglutamate desuccinylase: WS57_23520.

Reaction sequence 2
Step 1: L-Glutamate => L-Glutamyl 5-phosphate. ATP + L-Glutamate <=> ADP + L-Glutamyl 5-phosphate (R00239, EC 2.7.2.11). Catalysed by glutamate 5-kinase: WS57_20375.
Step 2: L-Glutamyl 5-phosphate => L-Glutamate 5-semialdehyde. L-Glutamate 5-semialdehyde + Orthophosphate + NADP+ <=> L-Glutamyl 5-phosphate + NADPH + H+ (R03313, EC 1.2.1.41). Catalysed by glutamate-5-semialdehyde dehydrogenase: WS57_20705.
Step 3: L-Glutamate 5-semialdehyde <=> (S)-1-Pyrroline-5-carboxylate. L-Glutamate 5-semialdehyde <=> (S)-1-Pyrroline-5-carboxylate + H2O (R03314). Non-enzymatic.
Step 4: (S)-1-Pyrroline-5-carboxylate <=> L-Proline. L-Proline + NADP+ <=> (S)-1-Pyrroline-5-carboxylate + NADPH + H+ (R01251, EC 1.5.1.2). Catalysed by pyrroline-5-carboxylate reductase: WS57_21070.

Reaction sequence 3 (genes listed for only part of it)
Step 1: Putrescine => N-Acetylputrescine. Reaction R01156. No gene is listed for this step.
Step 2: N-Acetylputrescine => N4-Acetylaminobutanal. N-Acetylputrescine + H2O + Oxygen <=> N4-Acetylaminobutanal + Ammonia + Hydrogen peroxide (R04025, EC 1.4.3.4). Catalysed by monoamine oxidase: WS57_18785, WS57_18840.
Step 3: N4-Acetylaminobutanal => 4-Acetamidobutanoate. N4-Acetylaminobutanal + NAD+ + H2O <=> 4-Acetamidobutanoate + NADH + H+ (R05050, EC 1.2.1.3). Catalysed by aldehyde dehydrogenase (NAD+): WS57_01120, WS57_03625, WS57_16830, WS57_16975, WS57_16995, WS57_17100, WS57_17605, WS57_19035, WS57_24950, WS57_27145, WS57_30830.
Step 4: 4-Acetamidobutanoate => 4-Aminobutanoate. Reaction R01987. No gene is listed for this step.

Reaction sequence 4
Step 1: L-Proline => (S)-1-Pyrroline-5-carboxylate. L-Proline + Quinone <=> (S)-1-Pyrroline-5-carboxylate + Hydroquinone (R01253, EC 1.5.5.2). Catalysed by RHH-type transcriptional regulator, proline utilization regulon repressor / proline dehydrogenase / delta 1-pyrroline-5-carboxylate dehydrogenase: putA (WS57_13540).
Step 2: (S)-1-Pyrroline-5-carboxylate <=> L-Glutamate 5-semialdehyde. L-Glutamate 5-semialdehyde <=> (S)-1-Pyrroline-5-carboxylate + H2O (R03314). Non-enzymatic.
Step 3: L-Glutamate 5-semialdehyde => L-Glutamate. L-Glutamate 5-semialdehyde + NADP+ + H2O <=> L-Glutamate + NADPH + H+ (R13148, EC 1.2.1.88). Catalysed by RHH-type transcriptional regulator, proline utilization regulon repressor / proline dehydrogenase / delta 1-pyrroline-5-carboxylate dehydrogenase: putA.

Reaction sequence 5 (genes listed for only part of it)
Step 1: L-Arginine => Agmatine. L-Arginine <=> Agmatine + CO2 (R00566, EC 4.1.1.19). Catalysed by arginine decarboxylase: WS57_03385, WS57_30890.
Step 2: Agmatine => Putrescine. Agmatine + H2O <=> Putrescine + Urea (R01157, EC 3.5.3.11). Catalysed by agmatinase: WS57_04950, WS57_14280.
Step 3: New starting compound: S-Adenosyl-L-methionine => S-Adenosylmethioninamine. Reaction R00178. No gene is listed for this step.
Step 4: S-Adenosylmethioninamine + Putrescine => Spermidine. S-Adenosylmethioninamine + Putrescine <=> 5'-Methylthioadenosine + Spermidine (R01920, EC 2.5.1.16). Catalysed by spermidine synthase: WS57_15925, WS57_20620.

Reaction sequence 6 (genes listed for only part of it)
Step 1: Putrescine => gamma-L-Glutamylputrescine. Reaction R07414. No gene is listed for this step.
Step 2: gamma-L-Glutamylputrescine => gamma-Glutamyl-gamma-aminobutyraldehyde. gamma-L-Glutamylputrescine + H2O + Oxygen <=> gamma-Glutamyl-gamma-aminobutyraldehyde + Ammonia + Hydrogen peroxide (R07415, EC 1.4.3.-). Catalysed by gamma-glutamylputrescine oxidase: WS57_01795, WS57_03705, WS57_17660, WS57_18865, WS57_20750, WS57_33800.
Step 3: gamma-Glutamyl-gamma-aminobutyraldehyde => 4-(L-gamma-Glutamylamino)butanoate. gamma-Glutamyl-gamma-aminobutyraldehyde + NAD+ + H2O <=> 4-(L-gamma-Glutamylamino)butanoate + NADH + H+ (R07417, EC 1.2.1.99). Catalysed by 4-(gamma-glutamylamino)butanal dehydrogenase: WS57_08150, WS57_14215, WS57_18370, WS57_33745. Alternatively: gamma-Glutamyl-gamma-aminobutyraldehyde + NADP+ + H2O <=> 4-(L-gamma-Glutamylamino)butanoate + NADPH + H+ (R07418, EC 1.2.1.99). Catalysed by 4-(gamma-glutamylamino)butanal dehydrogenase: WS57_08150, WS57_14215, WS57_18370, WS57_33745.
Step 4: 4-(L-gamma-Glutamylamino)butanoate => 4-Aminobutanoate. Reaction R07419. No gene is listed for this step.

Further reactions
(S)-1-Pyrroline-5-carboxylate <=> L-Proline. L-Proline + NAD+ <=> (S)-1-Pyrroline-5-carboxylate + NADH + H+ (R01248, EC 1.5.1.2). Catalysed by pyrroline-5-carboxylate reductase: WS57_21070.
4-Guanidinobutanamide => 4-Guanidinobutanoate. 4-Guanidinobutanamide + H2O <=> 4-Guanidinobutanoate + Ammonia (R03180, EC 3.5.1.4). Catalysed by amidase: WS57_04845, amiE (WS57_07450), WS57_10720, WS57_13915.
4-Guanidinobutanoate <=> 4-Aminobutanoate. 4-Guanidinobutanoate + H2O <=> 4-Aminobutanoate + Urea (R01990, EC 3.5.3.7). Catalysed by guanidinobutyrase: WS57_01735, WS57_11520.
L-Arginine => 5-Guanidino-2-oxopentanoate. L-Arginine + Pyruvate <=> 5-Guanidino-2-oxopentanoate + L-Alanine (R08197, EC 2.6.1.84). Catalysed by arginine:pyruvate transaminase: WS57_08055.
4-Aminobutyraldehyde => 4-Aminobutanoate. 4-Aminobutyraldehyde + NADP+ + H2O <=> 4-Aminobutanoate + NADPH + H+ (R01986, EC 1.2.1.3). Catalysed by aldehyde dehydrogenase (NAD+): WS57_01120, WS57_03625, WS57_16830, WS57_16975, WS57_16995, WS57_17100, WS57_17605, WS57_19035, WS57_24950, WS57_27145, WS57_30830.
4-Aminobutyraldehyde => 4-Aminobutanoate. 4-Aminobutyraldehyde + NAD+ + H2O <=> 4-Aminobutanoate + NADH + H+ (R02549, EC 1.2.1.3). Catalysed by aldehyde dehydrogenase (NAD+): WS57_01120, WS57_03625, WS57_16830, WS57_16975, WS57_16995, WS57_17100, WS57_17605, WS57_19035, WS57_24950, WS57_27145, WS57_30830.
Putrescine => N-Acetylputrescine. Acetyl-CoA + Putrescine <=> CoA + N-Acetylputrescine (R01154, EC 2.3.1.57). Catalysed by diamine N-acetyltransferase: WS57_34635.
Putrescine => 4-Aminobutyraldehyde. Putrescine + Pyruvate <=> 4-Aminobutyraldehyde + L-Alanine (R08714, EC 2.6.1.113). Catalysed by putrescine---pyruvate transaminase: WS57_04340, WS57_14220, WS57_29530, WS57_33765.
Creatine => Urea + Sarcosine. Creatine + H2O <=> Sarcosine + Urea (R01566, EC 3.5.3.3). Catalysed by creatinase: WS57_17245.
Creatinine => N-Methylhydantoin. Creatinine + H2O <=> N-Methylhydantoin + Ammonia (R02922, EC 3.5.4.21). Catalysed by cytosine/creatinine deaminase: WS57_06825.
N-Methylhydantoin <=> N-Carbamoylsarcosine. ATP + N-Methylhydantoin + 2 H2O <=> ADP + Orthophosphate + N-Carbamoylsarcosine (R03187, EC 3.5.2.14). Catalysed by N-methylhydantoinase A: WS57_16870; N-methylhydantoinase B: WS57_16865.
L-Glutamate 5-semialdehyde => L-Glutamate. L-Glutamate 5-semialdehyde + NAD+ + H2O <=> L-Glutamate + NADH + H+ (R00245, EC 1.2.1.88). Catalysed by RHH-type transcriptional regulator, proline utilization regulon repressor / proline dehydrogenase / delta 1-pyrroline-5-carboxylate dehydrogenase: putA.
(S)-1-Pyrroline-5-carboxylate => L-Glutamate. (S)-1-Pyrroline-5-carboxylate + NAD+ + 2 H2O <=> L-Glutamate + NADH + H+ (R00707, EC 1.2.1.88). Catalysed by RHH-type transcriptional regulator, proline utilization regulon repressor / proline dehydrogenase / delta 1-pyrroline-5-carboxylate dehydrogenase: putA.
L-1-Pyrroline-3-hydroxy-5-carboxylate => Hydroxyproline. Hydroxyproline + NAD+ <=> L-1-Pyrroline-3-hydroxy-5-carboxylate + NADH + H+ (R03291, EC 1.5.1.2). Catalysed by pyrroline-5-carboxylate reductase: WS57_21070.
L-1-Pyrroline-3-hydroxy-5-carboxylate => Hydroxyproline. Hydroxyproline + NADP+ <=> L-1-Pyrroline-3-hydroxy-5-carboxylate + NADPH + H+ (R03293, EC 1.5.1.2). Catalysed by pyrroline-5-carboxylate reductase: WS57_21070.
L-4-Hydroxyglutamate semialdehyde => L-erythro-4-Hydroxyglutamate. L-erythro-4-Hydroxyglutamate + NADH + H+ <=> L-4-Hydroxyglutamate semialdehyde + NAD+ + H2O (R05051, EC 1.2.1.88). Catalysed by RHH-type transcriptional regulator, proline utilization regulon repressor / proline dehydrogenase / delta 1-pyrroline-5-carboxylate dehydrogenase: putA.
L-erythro-4-Hydroxyglutamate => (4R)-4-Hydroxy-2-oxoglutarate. D-Aspartate + (4R)-4-Hydroxy-2-oxoglutarate <=> Oxaloacetate + L-erythro-4-Hydroxyglutamate (R05053, EC 2.6.1.21). Catalysed by D-alanine transaminase: WS57_33205.
L-1-Pyrroline-3-hydroxy-5-carboxylate => L-erythro-4-Hydroxyglutamate. L-1-Pyrroline-3-hydroxy-5-carboxylate + NAD+ + 2 H2O <=> L-erythro-4-Hydroxyglutamate + NADH + H+ (R04444, EC 1.2.1.88). Catalysed by RHH-type transcriptional regulator, proline utilization regulon repressor / proline dehydrogenase / delta 1-pyrroline-5-carboxylate dehydrogenase: putA.
L-1-Pyrroline-3-hydroxy-5-carboxylate => L-erythro-4-Hydroxyglutamate. L-1-Pyrroline-3-hydroxy-5-carboxylate + NADP+ + 2 H2O <=> L-erythro-4-Hydroxyglutamate + NADPH + H+ (R04445, EC 1.2.1.88). Catalysed by RHH-type transcriptional regulator, proline utilization regulon repressor / proline dehydrogenase / delta 1-pyrroline-5-carboxylate dehydrogenase: putA.
L-Proline <=> D-Proline (R01255, EC 5.1.1.4). Catalysed by proline racemase: WS57_06720.
1-Pyrroline-2-carboxylate => L-Proline. L-Proline + NAD+ <=> 1-Pyrroline-2-carboxylate + NADH + H+ (R01246, EC 1.5.1.1). Catalysed by 1-piperideine-2-carboxylate/1-pyrroline-2-carboxylate reductase [NAD(P)H]: WS57_06730.
1-Pyrroline-2-carboxylate => L-Proline. L-Proline + NADP+ <=> 1-Pyrroline-2-carboxylate + NADPH + H+ (R01249, EC 1.5.1.1). Catalysed by 1-piperideine-2-carboxylate/1-pyrroline-2-carboxylate reductase [NAD(P)H]: WS57_06730.
L-Ornithine <=> L-Proline. L-Ornithine <=> L-Proline + Ammonia (R00671, EC 4.3.1.12). Catalysed by ornithine cyclodeaminase: WS57_10850.
Peptide => L-Proline. Peptide + H2O <=> L-Proline + Peptide (R00135, EC 3.4.11.5). Catalysed by proline iminopeptidase: WS57_02280, WS57_07820.

Name of this pathway: Arginine and proline metabolism - Burkholderia pseudomultivorans
KEGG pathway bpsl00330
Class: Metabolism > Amino acid metabolism

Modules complete in this genome
GABA biosynthesis, eukaryotes, putrescine => GABA (M00135)
Proline biosynthesis, glutamate => proline (M00015)
Arginine succinyltransferase pathway, arginine => glutamate (M00879)
Proline degradation, proline => glutamate (M00970)
